Organism: Alternaria atra. Proteins placed by automatic annotation (unreviewed entries).

Member: enoyl-CoA hydratase 2 (EC 4.2.1.119); (3R)-hydroxyacyl-CoA dehydrogenase (EC 1.1.1.n12). Genes: ALTATR162_LOCUS1423 (A0A8J2HU16)
  a (3R)-3-hydroxyacyl-CoA = a (2E)-enoyl-CoA + H2O [RHEA:26526]
  a (3R)-3-hydroxyacyl-CoA + NAD(+) = a 3-oxoacyl-CoA + NADH + H(+) [RHEA:32711]
Other members. Genes: ALTATR162_LOCUS523 (A0A8J2MW51)

Pathway: fatty acid beta-oxidation (lipid metabolism) in Alternaria atra.
